A KEGG organism pathway
Organism: Kingella oralis (Prokaryotes > Bacteria > Betaproteobacteria > Kingella)
Derived from the reference map by orthology, which does not show that the pathway is active here.
Only part of this genome's gene assignments is listed here.

Interactions and regulation (reference wiring, genes placed by orthology):
Key: -> activation, -| inhibition, => induced expression, =| repressed expression, --- binding, -+- dissociation, ..> indirect effect, -/- lost interaction, ... state change.
Fe3+ is linked to H3L93_04695 [afuA] (relation type not given)
Molybdate is linked to the complex of modB + modA (relation type not given)
Lipoprotein is linked to lolD (relation type not given)
Putrescine is linked to the complex of potA + H3L93_00820 [potH] (relation type not given)
Lipopolysaccharide is linked to the complex of lptB + lptG + lptF (relation type not given)
Phospholipid is linked to the complex of mlaE + mlaD (relation type not given)
Methyl beta-D-galactoside is linked to the complex of mglA + mglC (relation type not given)

Genes:
H3L93_04695: iron ABC transporter substrate-binding protein [K02012]
modB (H3L93_09835): molybdate transport system permease protein [K02018]
modA (H3L93_09845): molybdate transport system substrate-binding protein [K02020]
mlaE (H3L93_10825): phospholipid/cholesterol/gamma-HCH transport system permease protein [K02066]
mlaD (H3L93_10815): phospholipid/cholesterol/gamma-HCH transport system substrate-binding protein [K02067]
H3L93_06475: ATP-binding cassette domain-containing protein [K02471]
macB (H3L93_09530): macrolide transport system ATP-binding/permease protein [K05685; EC 7.6.2.-]
lptB (H3L93_03365): lipopolysaccharide export system ATP-binding protein [K06861; EC 7.5.2.5]
lptF (H3L93_10565): lipopolysaccharide export system permease protein [K07091]
lolD (H3L93_07715): lipoprotein-releasing system ATP-binding protein [K09810; EC 7.6.2.-]
H3L93_11910: FtsX-like permease family protein [K09811]
mglC (H3L93_08190): methyl-galactoside transport system permease protein [K10541]
mglA (H3L93_08195): methyl-galactoside transport system ATP-binding protein [K10542; EC 7.5.2.11]
H3L93_00820: ABC transporter permease subunit [K11075]
potA (H3L93_00825): putrescine transport system ATP-binding protein [K11076; EC 7.6.2.16]
msbA (H3L93_03030): ATP-binding cassette, subfamily B, bacterial MsbA [K11085; EC 7.5.2.6]
lptG (H3L93_10570): lipopolysaccharide export system permease protein [K11720]
H3L93_10390: ABC transporter ATP-binding protein [K19340]

The pathway described above: ABC transporters - Kingella oralis
KEGG pathway koa02010
Class: Environmental Information Processing > Membrane transport
